Purine metabolism - Candidatus Symbiobacter mobilis
KEGG pathway cbx00230
Organism: Candidatus Symbiobacter mobilis (Prokaryotes > Bacteria > Betaproteobacteria > Symbiobacter)
The steps and any description are KEGG's general ones. This genome's genes are matched to them by orthology.
Class: Metabolism > Nucleotide metabolism

## De novo purine biosynthesis, PRPP + glutamine => IMP (module M00048, complete in this genome)
1. 5-Phospho-alpha-D-ribose 1-diphosphate + L-Glutamine => 5-Phosphoribosylamine. 5-Phosphoribosylamine + Diphosphate + L-Glutamate <=> L-Glutamine + 5-Phospho-alpha-D-ribose 1-diphosphate + H2O (R01072, EC 2.4.2.14). Catalysed by amidophosphoribosyltransferase: purF (Cenrod_2558).
2. 5-Phosphoribosylamine => 5'-Phosphoribosylglycinamide. ATP + 5-Phosphoribosylamine + Glycine <=> ADP + Orthophosphate + 5'-Phosphoribosylglycinamide (R04144, EC 6.3.4.13). Catalysed by phosphoribosylamine---glycine ligase: purD (Cenrod_0728).
3. 5'-Phosphoribosylglycinamide => 5'-Phosphoribosyl-N-formylglycinamide. 10-Formyltetrahydrofolate + 5'-Phosphoribosylglycinamide <=> Tetrahydrofolate + 5'-Phosphoribosyl-N-formylglycinamide (R04325, EC 2.1.2.2). Catalysed by phosphoribosylglycinamide formyltransferase 1: purN (Cenrod_0052).
4. 5'-Phosphoribosyl-N-formylglycinamide => 2-(Formamido)-N1-(5'-phosphoribosyl)acetamidine. ATP + 5'-Phosphoribosyl-N-formylglycinamide + L-Glutamine + H2O <=> ADP + Orthophosphate + 2-(Formamido)-N1-(5'-phosphoribosyl)acetamidine + L-Glutamate (R04463, EC 6.3.5.3). Catalysed by phosphoribosylformylglycinamidine synthase: purL (Cenrod_2320).
5. 2-(Formamido)-N1-(5'-phosphoribosyl)acetamidine => Aminoimidazole ribotide. ATP + 2-(Formamido)-N1-(5'-phosphoribosyl)acetamidine <=> ADP + Orthophosphate + Aminoimidazole ribotide (R04208, EC 6.3.3.1). Catalysed by phosphoribosylformylglycinamidine cyclo-ligase: purM (Cenrod_1030).
6. Aminoimidazole ribotide => 5-Carboxyamino-1-(5-phospho-D-ribosyl)imidazole. ATP + Aminoimidazole ribotide + HCO3- <=> ADP + Orthophosphate + 5-Carboxyamino-1-(5-phospho-D-ribosyl)imidazole (R07404, EC 6.3.4.18). Catalysed by 5-(carboxyamino)imidazole ribonucleotide synthase: purK (Cenrod_1464).
7. 5-Carboxyamino-1-(5-phospho-D-ribosyl)imidazole <=> 1-(5-Phospho-D-ribosyl)-5-amino-4-imidazolecarboxylate (R07405, EC 5.4.99.18). Catalysed by 5-(carboxyamino)imidazole ribonucleotide mutase: purE (Cenrod_1465).
8. 1-(5-Phospho-D-ribosyl)-5-amino-4-imidazolecarboxylate <=> 1-(5'-Phosphoribosyl)-5-amino-4-(N-succinocarboxamide)-imidazole. ATP + 1-(5-Phospho-D-ribosyl)-5-amino-4-imidazolecarboxylate + L-Aspartate <=> ADP + Orthophosphate + 1-(5'-Phosphoribosyl)-5-amino-4-(N-succinocarboxamide)-imidazole (R04591, EC 6.3.2.6). Catalysed by phosphoribosylaminoimidazole-succinocarboxamide synthase: purC (Cenrod_2377).
9. 1-(5'-Phosphoribosyl)-5-amino-4-(N-succinocarboxamide)-imidazole <=> 1-(5'-Phosphoribosyl)-5-amino-4-imidazolecarboxamide. 1-(5'-Phosphoribosyl)-5-amino-4-(N-succinocarboxamide)-imidazole <=> Fumarate + 1-(5'-Phosphoribosyl)-5-amino-4-imidazolecarboxamide (R04559, EC 4.3.2.2). Catalysed by adenylosuccinate lyase: purB (Cenrod_0313).
10. 1-(5'-Phosphoribosyl)-5-amino-4-imidazolecarboxamide => 1-(5'-Phosphoribosyl)-5-formamido-4-imidazolecarboxamide. 10-Formyltetrahydrofolate + 1-(5'-Phosphoribosyl)-5-amino-4-imidazolecarboxamide <=> Tetrahydrofolate + 1-(5'-Phosphoribosyl)-5-formamido-4-imidazolecarboxamide (R04560, EC 2.1.2.3). Catalysed by phosphoribosylaminoimidazolecarboxamide formyltransferase / IMP cyclohydrolase: purH (Cenrod_0932).
11. 1-(5'-Phosphoribosyl)-5-formamido-4-imidazolecarboxamide <=> IMP. IMP + H2O <=> 1-(5'-Phosphoribosyl)-5-formamido-4-imidazolecarboxamide (R01127, EC 3.5.4.10). Catalysed by phosphoribosylaminoimidazolecarboxamide formyltransferase / IMP cyclohydrolase: purH.

## Guanine ribonucleotide biosynthesis, IMP => GDP,GTP (module M00050, complete in this genome)
1. IMP => Xanthosine 5'-phosphate. IMP + NAD+ + H2O <=> Xanthosine 5'-phosphate + NADH + H+ (R01130, EC 1.1.1.205). Catalysed by IMP dehydrogenase: guaB (Cenrod_2579).
2. Xanthosine 5'-phosphate => GMP. ATP + Xanthosine 5'-phosphate + Ammonia <=> AMP + Diphosphate + GMP (R01230, EC 6.3.5.2). Catalysed by GMP synthase (glutamine-hydrolysing): guaA (Cenrod_2584). Alternatively: ATP + Xanthosine 5'-phosphate + L-Glutamine + H2O <=> AMP + Diphosphate + GMP + L-Glutamate (R01231, EC 6.3.5.2). Catalysed by GMP synthase (glutamine-hydrolysing): guaA.
3. GMP <=> GDP. ATP + GMP <=> ADP + GDP (R00332, EC 2.7.4.8). Catalysed by guanylate kinase: gmk (Cenrod_0768).
4. GDP <=> GTP. ATP + GDP <=> ADP + GTP (R00330, EC 2.7.4.6). Catalysed by nucleoside-diphosphate kinase: ndk (Cenrod_1847).

## Adenine ribonucleotide biosynthesis, IMP => ADP,ATP (module M00049, complete in this genome)
1. IMP => N6-(1,2-Dicarboxyethyl)-AMP. GTP + IMP + L-Aspartate <=> GDP + Orthophosphate + N6-(1,2-Dicarboxyethyl)-AMP (R01135, EC 6.3.4.4). Catalysed by adenylosuccinate synthase: purA (Cenrod_2000).
2. N6-(1,2-Dicarboxyethyl)-AMP => AMP. N6-(1,2-Dicarboxyethyl)-AMP <=> Fumarate + AMP (R01083, EC 4.3.2.2). Catalysed by adenylosuccinate lyase: purB.
3. AMP <=> ADP. ATP + AMP <=> 2 ADP (R00127, EC 2.7.4.3). Catalysed by adenylate kinase: adk (Cenrod_2205).
4. ADP <=> ATP. ATP + NDP <=> ADP + Nucleoside triphosphate (R00331, EC 2.7.4.6). Catalysed by nucleoside-diphosphate kinase: ndk.

## Deoxyribonucleotide biosynthesis, ADP/GDP/CDP/UDP => dATP/dGTP/dCTP/dUTP (module M00053, partly present)
1. ADP => dADP. dADP + Thioredoxin disulfide + H2O <=> Thioredoxin + ADP (R02017, EC 1.17.4.1). Catalysed by ribonucleoside-diphosphate reductase alpha chain: Cenrod_2537.
2. dADP <=> dATP. ATP + dADP <=> ADP + dATP (R01137, EC 2.7.4.6). Catalysed by nucleoside-diphosphate kinase: ndk.
3. New starting compound: GDP => dGDP. dGDP + Thioredoxin disulfide + H2O <=> GDP + Thioredoxin (R02019, EC 1.17.4.1). Catalysed by ribonucleoside-diphosphate reductase alpha chain: Cenrod_2537.
4. dGDP <=> dGTP. ATP + dGDP <=> ADP + dGTP (R01857, EC 2.7.4.6). Catalysed by nucleoside-diphosphate kinase: ndk.
5. New starting compound: CDP => dCDP. dCDP + Thioredoxin disulfide + H2O <=> Thioredoxin + CDP (R02024, EC 1.17.4.1). Catalysed by ribonucleoside-diphosphate reductase alpha chain: Cenrod_2537.
6. dCDP => dCTP. ATP + dCDP <=> ADP + dCTP (R02326, EC 2.7.4.6). Catalysed by nucleoside-diphosphate kinase: ndk.
7. New starting compound: UDP => dUDP. dUDP + Thioredoxin disulfide + H2O <=> Thioredoxin + UDP (R02018, EC 1.17.4.1). Catalysed by ribonucleoside-diphosphate reductase alpha chain: Cenrod_2537.
8. dUDP => dUTP. ATP + dUDP <=> ADP + dUTP (R02331, EC 2.7.4.6). Catalysed by nucleoside-diphosphate kinase: ndk.

## Adenine ribonucleotide degradation, AMP => Urate (module M00958, partly present)
1. AMP => IMP. Reaction R00181. No gene is listed for this step.
2. IMP => Inosine. IMP + H2O <=> Inosine + Orthophosphate (R01126, EC 3.1.3.5). Catalysed by 5'-nucleotidase: Cenrod_1738; 5'/3'-nucleotidase: Cenrod_1482.
3. From the substrate of step 1: AMP => Adenosine. AMP + H2O <=> Adenosine + Orthophosphate (R00183, EC 3.1.3.5). Catalysed by 5'-nucleotidase: Cenrod_1738; 5'/3'-nucleotidase: Cenrod_1482.
4. Adenosine => Inosine. Adenosine + H2O <=> Inosine + Ammonia (R01560, EC 3.5.4.4). Catalysed by adenosine deaminase: add (Cenrod_0841); purine-nucleoside/S-methyl-5'-thioadenosine phosphorylase / adenosine deaminase: Cenrod_2595.
5. Inosine <=> Hypoxanthine. Inosine + Orthophosphate <=> Hypoxanthine + alpha-D-Ribose 1-phosphate (R01863, EC 2.4.2.1). Catalysed by purine-nucleoside/S-methyl-5'-thioadenosine phosphorylase / adenosine deaminase: Cenrod_2595.
6. Hypoxanthine => Xanthine. Reaction R01768 or R01769. No gene is listed for this step.
7. Xanthine => Urate. Reaction R02103 or R02107. No gene is listed for this step.

## Guanine ribonucleotide degradation, GMP => Urate (module M00959, partly present)
1. GMP => Guanosine. GMP + H2O <=> Guanosine + Orthophosphate (R01227, EC 3.1.3.5). Catalysed by 5'-nucleotidase: Cenrod_1738; 5'/3'-nucleotidase: Cenrod_1482.
2. Guanosine <=> Guanine. Guanosine + Orthophosphate <=> Guanine + alpha-D-Ribose 1-phosphate (R02147, EC 2.4.2.1). Catalysed by purine-nucleoside/S-methyl-5'-thioadenosine phosphorylase / adenosine deaminase: Cenrod_2595.
3. Guanine => Xanthine. Reaction R01676. No gene is listed for this step.
4. Xanthine => Urate. Reaction R02103 or R02107. No gene is listed for this step.

## Further reactions
- D-Ribose 5-phosphate => 5-Phospho-alpha-D-ribose 1-diphosphate. ATP + D-Ribose 5-phosphate <=> AMP + 5-Phospho-alpha-D-ribose 1-diphosphate (R01049, EC 2.7.6.1). Catalysed by ribose-phosphate pyrophosphokinase: prsA (Cenrod_1171).
- dAMP <=> dADP. ATP + dAMP <=> ADP + dADP (R01547, EC 2.7.4.3). Catalysed by adenylate kinase: adk.
- dAMP <=> Deoxyadenosine. dAMP + H2O <=> Deoxyadenosine + Orthophosphate (R02088, EC 3.1.3.5). Catalysed by 5'-nucleotidase: Cenrod_1738; 5'/3'-nucleotidase: Cenrod_1482.
- Deoxyadenosine => Deoxyinosine. Deoxyadenosine + H2O <=> Deoxyinosine + Ammonia (R02556, EC 3.5.4.4). Catalysed by adenosine deaminase: add.
- Adenosine <=> Adenine. Adenosine + Orthophosphate <=> Adenine + alpha-D-Ribose 1-phosphate (R01561, EC 2.4.2.1). Catalysed by purine-nucleoside/S-methyl-5'-thioadenosine phosphorylase / adenosine deaminase: Cenrod_2595.
- Xanthosine 5'-phosphate => Xanthosine. Xanthosine 5'-phosphate + H2O <=> Xanthosine + Orthophosphate (R02719, EC 3.1.3.5). Catalysed by 5'-nucleotidase: Cenrod_1738; 5'/3'-nucleotidase: Cenrod_1482.
- P1,P4-Bis(5'-adenosyl)tetraphosphate => ADP. P1,P4-Bis(5'-adenosyl)tetraphosphate + H2O <=> 2 ADP (R00125, EC 3.6.1.41). Catalysed by bis(5'-nucleosyl)-tetraphosphatase (symmetrical): apaH (Cenrod_1185).
- ATP => 3',5'-Cyclic AMP. ATP <=> 3',5'-Cyclic AMP + Diphosphate (R00089, EC 4.6.1.1). Catalysed by adenylate cyclase: Cenrod_2395, Cenrod_1988, Cenrod_1506, Cenrod_0675.
- GMP => IMP. IMP + Ammonia + NADP+ <=> GMP + NADPH + H+ (R01134, EC 1.7.1.7). Catalysed by GMP reductase: guaC (Cenrod_2322).
- dGTP => dGMP. dGTP + H2O <=> dGMP + Diphosphate (R01855, EC 3.6.1.-). Catalysed by XTP/dITP diphosphohydrolase: Cenrod_0752.
- dGMP <=> Deoxyguanosine. dGMP + H2O <=> Deoxyguanosine + Orthophosphate (R01968, EC 3.1.3.5). Catalysed by 5'-nucleotidase: Cenrod_1738; 5'/3'-nucleotidase: Cenrod_1482.
- dGMP <=> dGDP. ATP + dGMP <=> ADP + dGDP (R02090, EC 2.7.4.8). Catalysed by guanylate kinase: gmk.
- N6-Succino-2-amino-2'-deoxyadenylate => dZMP. N6-Succino-2-amino-2'-deoxyadenylate <=> dZMP + Fumarate (R12851, EC 4.3.2.2). Catalysed by adenylosuccinate lyase: purB.
- dZMP => dZDP. dZMP + ATP <=> dZDP + ADP (R12852, EC 2.7.4.8). Catalysed by guanylate kinase: gmk.
- dZDP => dZTP. dZDP + ATP <=> dZTP + ADP (R12853, EC 2.7.4.6). Catalysed by nucleoside-diphosphate kinase: ndk.
- GTP => Guanosine 3'-diphosphate 5'-triphosphate. ATP + GTP <=> AMP + Guanosine 3'-diphosphate 5'-triphosphate (R00429, EC 2.7.6.5). Catalysed by GTP pyrophosphokinase: relA-2 (Cenrod_2403); GTP diphosphokinase / guanosine-3',5'-bis(diphosphate) 3'-diphosphatase: relA-1 (Cenrod_0771), Cenrod_2494.
- Guanosine 3'-diphosphate 5'-triphosphate <=> Guanosine 3',5'-bis(diphosphate). Guanosine 3'-diphosphate 5'-triphosphate + H2O <=> Guanosine 3',5'-bis(diphosphate) + Orthophosphate (R03409, EC 3.6.1.11, 3.6.1.40). Catalysed by exopolyphosphatase / guanosine-5'-triphosphate,3'-diphosphate pyrophosphatase: ppx (Cenrod_0854).
- Guanosine 3',5'-bis(diphosphate) <=> GDP. Guanosine 3',5'-bis(diphosphate) + H2O <=> GDP + Diphosphate (R00336, EC 3.1.7.2). Catalysed by GTP diphosphokinase / guanosine-3',5'-bis(diphosphate) 3'-diphosphatase: relA-1, Cenrod_2494.
- GTP => 3',5'-Cyclic GMP. GTP <=> 3',5'-Cyclic GMP + Diphosphate (R00434, EC 4.6.1.1). Catalysed by adenylate cyclase: Cenrod_2395, Cenrod_1988, Cenrod_1506, Cenrod_0675.
- IDP <=> ITP. ATP + IDP <=> ADP + ITP (R00722, EC 2.7.4.6). Catalysed by nucleoside-diphosphate kinase: ndk.
- ITP => IMP. ITP + H2O <=> IMP + Diphosphate (R00720, EC 3.6.1.66). Catalysed by XTP/dITP diphosphohydrolase: Cenrod_0752.
- ADP-ribose => D-Ribose 5-phosphate. ADP-ribose + H2O <=> AMP + D-Ribose 5-phosphate (R01054, EC 3.6.1.13, 3.6.1.-). Catalysed by ADP-ribose diphosphatase: nudF (Cenrod_1690).
- alpha-D-Ribose 1-phosphate <=> D-Ribose 5-phosphate (R01057, EC 5.4.2.2). Catalysed by phosphoglucomutase: pgm (Cenrod_1461).
- XTP => Xanthosine 5'-phosphate. XTP + H2O <=> Xanthosine 5'-phosphate + Diphosphate (R02720, EC 3.6.1.66). Catalysed by XTP/dITP diphosphohydrolase: Cenrod_0752.
- dIDP <=> dITP. ATP + dIDP <=> ADP + dITP (R03530, EC 2.7.4.6). Catalysed by nucleoside-diphosphate kinase: ndk.
- dITP => 2'-Deoxyinosine 5'-phosphate. dITP + H2O <=> 2'-Deoxyinosine 5'-phosphate + Diphosphate (R03531, EC 3.6.1.66). Catalysed by XTP/dITP diphosphohydrolase: Cenrod_0752.
- 3'-AMP => Adenosine. 3'-AMP + H2O <=> Adenosine + Orthophosphate (R01562, EC 3.1.3.6). Catalysed by 5'/3'-nucleotidase: Cenrod_1482.
- Guanosine 3'-phosphate => Guanosine. Guanosine 3'-phosphate + H2O <=> Guanosine + Orthophosphate (R02148, EC 3.1.3.6). Catalysed by 5'/3'-nucleotidase: Cenrod_1482.

## Modules complete in this genome
- De novo purine biosynthesis, PRPP + glutamine => IMP (M00048)
- Adenine ribonucleotide biosynthesis, IMP => ADP,ATP (M00049)
- Guanine ribonucleotide biosynthesis, IMP => GDP,GTP (M00050)
- PRPP biosynthesis, ribose-5P => PRPP (M00005)
